Gluconeogenesis in Pterocles gutturalis

Class: Carbohydrate biosynthesis. Proteins placed by automatic annotation (unreviewed entries).

Member: phosphoenolpyruvate carboxykinase (GTP) (EC 4.1.1.32). Genes: N339_01697 (A0A093C9C7)
  oxaloacetate + GTP = phosphoenolpyruvate + GDP + CO2 [RHEA:10388]
  L-seryl-[protein] + GTP = O-phospho-L-seryl-[protein] + GDP + H(+) [RHEA:64020]
Member: fructose-bisphosphatase (EC 3.1.3.11). Genes: N339_10353 (A0A093C2F0)
  beta-D-fructose 1,6-bisphosphate + H2O = beta-D-fructose 6-phosphate + phosphate [RHEA:11064]
